# Aminoacyl-tRNA biosynthesis - Fragilariopsis cylindrus
KEGG pathway fcy00970
Organism: Fragilariopsis cylindrus (Eukaryotes > Protists > Stramenopiles > Diatoms)
The steps and any description are KEGG's general ones. This genome's genes are matched to them by orthology.
Only part of this genome's gene assignments is listed here.
Class: Genetic Information Processing > Translation

[Reactions]
* L-Arginine => L-Arginyl-tRNA(Arg). ATP + L-Arginine + tRNA(Arg) <=> AMP + Diphosphate + L-Arginyl-tRNA(Arg) (R03646, EC 6.1.1.19). Catalysed by arginyl-tRNA synthetase: FRACYDRAFT_206934.
* L-Asparagine => L-Asparaginyl-tRNA(Asn). ATP + L-Asparagine + tRNA(Asn) <=> AMP + Diphosphate + L-Asparaginyl-tRNA(Asn) (R03648, EC 6.1.1.22). Catalysed by asparaginyl-tRNA synthetase: FRACYDRAFT_184752.
* L-Cysteine => L-Cysteinyl-tRNA(Cys). ATP + L-Cysteine + tRNA(Cys) <=> AMP + Diphosphate + L-Cysteinyl-tRNA(Cys) (R03650, EC 6.1.1.16). Catalysed by cysteinyl-tRNA synthetase: FRACYDRAFT_274773.
* L-Glutamine => Glutaminyl-tRNA. ATP + L-Glutamine + tRNA(Gln) <=> AMP + Diphosphate + Glutaminyl-tRNA (R03652, EC 6.1.1.18). Catalysed by glutaminyl-tRNA synthetase: GTS3 (FRACYDRAFT_182520).
* L-Isoleucine => L-Isoleucyl-tRNA(Ile). ATP + L-Isoleucine + tRNA(Ile) <=> AMP + Diphosphate + L-Isoleucyl-tRNA(Ile) (R03656, EC 6.1.1.5). Catalysed by isoleucyl-tRNA synthetase: FRACYDRAFT_167622.
* L-Proline => L-Prolyl-tRNA(Pro). ATP + L-Proline + tRNA(Pro) <=> AMP + Diphosphate + L-Prolyl-tRNA(Pro) (R03661, EC 6.1.1.15). Catalysed by prolyl-tRNA synthetase: FRACYDRAFT_275420.
* L-Valine => L-Valyl-tRNA(Val). ATP + L-Valine + tRNA(Val) <=> AMP + Diphosphate + L-Valyl-tRNA(Val) (R03665, EC 6.1.1.9). Catalysed by valyl-tRNA synthetase: FRACYDRAFT_211989.
* L-Glutamate => L-Glutamyl-tRNA(Glu). tRNA(Glu) + L-Glutamate + ATP <=> L-Glutamyl-tRNA(Glu) + Diphosphate + AMP (R05578, EC 6.1.1.17). Catalysed by glutamyl-tRNA synthetase: GTS2 (FRACYDRAFT_228581), GTS1 (FRACYDRAFT_291553).

[Other genes on the map]
* FRACYDRAFT_t132: tRNA-Ala [K14218]
* FRACYDRAFT_t136: tRNA-Ala [K14218]
* FRACYDRAFT_t140: tRNA-Ala [K14218]
* FRACYDRAFT_t154: tRNA-Ala [K14218]
* FRACYDRAFT_t20: tRNA-Ala [K14218]
* FRACYDRAFT_t25: tRNA-Ala [K14218]
* FRACYDRAFT_t32: tRNA-Ala [K14218]
* FRACYDRAFT_t42: tRNA-Ala [K14218]
* FRACYDRAFT_t49: tRNA-Ala [K14218]
* FRACYDRAFT_t56: tRNA-Ala [K14218]
* FRACYDRAFT_t73: tRNA-Ala [K14218]
* FRACYDRAFT_t76: tRNA-Ala [K14218]
* FRACYDRAFT_t83: tRNA-Ala [K14218]
* FRACYDRAFT_t104: tRNA-Arg [K14219]
* FRACYDRAFT_t108: tRNA-Arg [K14219]
* FRACYDRAFT_t160: tRNA-Arg [K14219]
* FRACYDRAFT_t34: tRNA-Arg [K14219]
* FRACYDRAFT_t46: tRNA-Arg [K14219]
* FRACYDRAFT_t51: tRNA-Arg [K14219]
* FRACYDRAFT_t79: tRNA-Arg [K14219]
* FRACYDRAFT_t82: tRNA-Arg [K14219]
* FRACYDRAFT_t95: tRNA-Arg [K14219]
* FRACYDRAFT_t96: tRNA-Arg [K14219]
* FRACYDRAFT_t98: tRNA-Arg [K14219]
* FRACYDRAFT_t10: pseudogene [K14220]
* FRACYDRAFT_t11: tRNA-Asn [K14220]
* FRACYDRAFT_t28: tRNA-Asn [K14220]
* FRACYDRAFT_t45: tRNA-Asn [K14220]
* FRACYDRAFT_t81: tRNA-Asn [K14220]
* FRACYDRAFT_t102: tRNA-Asp [K14221]
* FRACYDRAFT_t105: tRNA-Asp [K14221]
* FRACYDRAFT_t106: tRNA-Asp [K14221]
* FRACYDRAFT_t109: tRNA-Asp [K14221]
* FRACYDRAFT_t110: tRNA-Asp [K14221]
* FRACYDRAFT_t119: tRNA-Asp [K14221]
* FRACYDRAFT_t19: tRNA-Asp [K14221]
* FRACYDRAFT_t26: tRNA-Asp [K14221]
* FRACYDRAFT_t77: tRNA-Asp [K14221]
* FRACYDRAFT_t87: tRNA-Asp [K14221]
* FRACYDRAFT_t111: tRNA-Gln [K14223]
* FRACYDRAFT_t129: tRNA-Gln [K14223]
* FRACYDRAFT_t150: tRNA-Gln [K14223]
* FRACYDRAFT_t24: tRNA-Gln [K14223]
* FRACYDRAFT_t35: tRNA-Gln [K14223]
* FRACYDRAFT_t63: tRNA-Gln [K14223]
* FRACYDRAFT_t17: tRNA-Glu [K14224]
* FRACYDRAFT_t18: tRNA-Glu [K14224]
* FRACYDRAFT_t22: tRNA-Glu [K14224]
* FRACYDRAFT_t38: tRNA-Glu [K14224]
* FRACYDRAFT_t67: tRNA-Glu [K14224]
* FRACYDRAFT_t103: tRNA-Gly [K14225]
* FRACYDRAFT_t112: tRNA-Gly [K14225]
* FRACYDRAFT_t113: tRNA-Gly [K14225]
* FRACYDRAFT_t120: tRNA-Gly [K14225]
* FRACYDRAFT_t127: tRNA-Gly [K14225]
* FRACYDRAFT_t130: tRNA-Gly [K14225]
* FRACYDRAFT_t135: tRNA-Gly [K14225]
* FRACYDRAFT_t157: tRNA-Gly [K14225]
* FRACYDRAFT_t29: tRNA-Gly [K14225]
* FRACYDRAFT_t50: tRNA-Gly [K14225]
* FRACYDRAFT_t72: tRNA-Gly [K14225]
* FRACYDRAFT_t78: tRNA-Gly [K14225]
* FRACYDRAFT_t88: tRNA-Gly [K14225]
* FRACYDRAFT_t107: tRNA-His [K14226]
* FRACYDRAFT_t117: tRNA-His [K14226]
* FRACYDRAFT_t124: tRNA-Ile [K14227]
* FRACYDRAFT_t134: tRNA-OTHER [K14227]
* FRACYDRAFT_t141: tRNA-Ile [K14227]
* FRACYDRAFT_t21: tRNA-Ile [K14227]
* FRACYDRAFT_t52: tRNA-Ile [K14227]
* FRACYDRAFT_t118: tRNA-Leu [K14228]
* FRACYDRAFT_t137: tRNA-Leu [K14228]
* FRACYDRAFT_t144: tRNA-Leu [K14228]
* FRACYDRAFT_t145: tRNA-Leu [K14228]
* FRACYDRAFT_t155: tRNA-Leu [K14228]
* FRACYDRAFT_t158: tRNA-Leu [K14228]
* FRACYDRAFT_t159: tRNA-Leu [K14228]
* FRACYDRAFT_t2: tRNA-Leu [K14228]
* FRACYDRAFT_t41: tRNA-Leu [K14228]
* FRACYDRAFT_t48: tRNA-Leu [K14228]
* FRACYDRAFT_t55: tRNA-Leu [K14228]
* FRACYDRAFT_t69: tRNA-Leu [K14228]
* FRACYDRAFT_t9: tRNA-Leu [K14228]
* FRACYDRAFT_t114: tRNA-Lys [K14229]
* FRACYDRAFT_t121: tRNA-Lys [K14229]
* FRACYDRAFT_t122: tRNA-Lys [K14229]
* FRACYDRAFT_t126: tRNA-Lys [K14229]
* FRACYDRAFT_t128: tRNA-Lys [K14229]
* FRACYDRAFT_t142: tRNA-Lys [K14229]
* FRACYDRAFT_t147: tRNA-Lys [K14229]
* FRACYDRAFT_t148: tRNA-Lys [K14229]
* FRACYDRAFT_t149: tRNA-Lys [K14229]
* FRACYDRAFT_t161: tRNA-Lys [K14229]
* FRACYDRAFT_t162: tRNA-Lys [K14229]
* FRACYDRAFT_t27: tRNA-Lys [K14229]
* FRACYDRAFT_t54: tRNA-Lys [K14229]
* FRACYDRAFT_t58: tRNA-Lys [K14229]
* FRACYDRAFT_t59: tRNA-Lys [K14229]
* FRACYDRAFT_t6: tRNA-Lys [K14229]
* FRACYDRAFT_t62: tRNA-Lys [K14229]
* FRACYDRAFT_t93: tRNA-Lys [K14229]
* FRACYDRAFT_t138: tRNA-Met [K14230]
* FRACYDRAFT_t151: tRNA-Met [K14230]
* FRACYDRAFT_t23: tRNA-Met [K14230]
* FRACYDRAFT_t3: tRNA-Met [K14230]
* FRACYDRAFT_t44: tRNA-Met [K14230]
* FRACYDRAFT_t153: tRNA-Phe [K14231]
* FRACYDRAFT_t39: tRNA-Phe [K14231]
* FRACYDRAFT_t40: tRNA-Phe [K14231]
* FRACYDRAFT_t66: tRNA-Phe [K14231]
* FRACYDRAFT_t68: tRNA-Phe [K14231]
* FRACYDRAFT_t8: tRNA-Phe [K14231]
* FRACYDRAFT_t13: tRNA-Pro [K14232]
* FRACYDRAFT_t14: tRNA-Pro [K14232]
* FRACYDRAFT_t16: tRNA-Pro [K14232]
* FRACYDRAFT_t33: tRNA-Pro [K14232]
* FRACYDRAFT_t37: tRNA-Pro [K14232]
* FRACYDRAFT_t65: tRNA-Pro [K14232]
* FRACYDRAFT_t84: tRNA-Pro [K14232]
* FRACYDRAFT_t86: tRNA-Pro [K14232]
* FRACYDRAFT_t90: tRNA-Pro [K14232]
* FRACYDRAFT_t99: tRNA-Pro [K14232]
* FRACYDRAFT_t1: tRNA-Ser [K14233]
* FRACYDRAFT_t100: tRNA-Ser [K14233]
* FRACYDRAFT_t115: tRNA-Ser [K14233]
* FRACYDRAFT_t123: tRNA-Ser [K14233]
* FRACYDRAFT_t146: tRNA-Ser [K14233]
* FRACYDRAFT_t30: tRNA-Ser [K14233]
* FRACYDRAFT_t36: tRNA-Ser [K14233]
* FRACYDRAFT_t57: tRNA-Ser [K14233]
* FRACYDRAFT_t64: tRNA-Ser [K14233]
* FRACYDRAFT_t91: tRNA-Ser [K14233]
* FRACYDRAFT_t101: pseudogene [K14234]
* FRACYDRAFT_t143: tRNA-Thr [K14234]
* FRACYDRAFT_t152: tRNA-Thr [K14234]
* FRACYDRAFT_t156: tRNA-Thr [K14234]
* FRACYDRAFT_t31: tRNA-Thr [K14234]
* FRACYDRAFT_t4: tRNA-Thr [K14234]
* FRACYDRAFT_t5: tRNA-Thr [K14234]
* FRACYDRAFT_t60: tRNA-Thr [K14234]
* FRACYDRAFT_t70: tRNA-Thr [K14234]
* FRACYDRAFT_t80: tRNA-Thr [K14234]
* FRACYDRAFT_t97: tRNA-Thr [K14234]
* FRACYDRAFT_t61: tRNA-Trp [K14235]
* FRACYDRAFT_t71: tRNA-Trp [K14235]
* FRACYDRAFT_t133: tRNA-Tyr [K14236]
* FRACYDRAFT_t43: tRNA-Tyr [K14236]
* FRACYDRAFT_t7: tRNA-Tyr [K14236]
* FRACYDRAFT_t85: tRNA-Tyr [K14236]
* FRACYDRAFT_t92: tRNA-Tyr [K14236]
* FRACYDRAFT_t94: tRNA-Tyr [K14236]
* FRACYDRAFT_t116: tRNA-Val [K14237]
* FRACYDRAFT_t125: tRNA-Val [K14237]
* FRACYDRAFT_t131: tRNA-Val [K14237]
* FRACYDRAFT_t139: tRNA-Val [K14237]
* FRACYDRAFT_t47: tRNA-Val [K14237]
* FRACYDRAFT_t53: tRNA-Val [K14237]
* FRACYDRAFT_t74: tRNA-Val [K14237]
* FRACYDRAFT_t75: pseudogene [K14237]
* FRACYDRAFT_t89: tRNA-Val [K14237]
* FRACYDRAFT_t12: tRNA-Sec [K14238]
* FRACYDRAFT_t15: tRNA-Sec [K14238]
